Monobactam biosynthesis - Vibrio lentus
KEGG pathway vle00261
Organism: Vibrio lentus (Prokaryotes > Bacteria > other Gammaproteobacteria > Vibrio)
The steps and any description are KEGG's general ones. This genome's genes are matched to them by orthology.
Class: Metabolism > Biosynthesis of other secondary metabolites

## Reactions
* L-Aspartate => 4-Phospho-L-aspartate. ATP + L-Aspartate <=> ADP + 4-Phospho-L-aspartate (R00480, EC 2.7.2.4). Catalysed by aspartate kinase: ISX51_03900, lysC (ISX51_08645); bifunctional aspartokinase / homoserine dehydrogenase 1: thrA (ISX51_09460); bifunctional aspartokinase / homoserine dehydrogenase 2: ISX51_02700.
* Sulfate => Adenylyl sulfate. ATP + Sulfate <=> Diphosphate + Adenylyl sulfate (R00529, EC 2.7.7.4). Catalysed by sulfate adenylyltransferase subunit 1: cysN (ISX51_02205); sulfate adenylyltransferase subunit 2: cysD (ISX51_02210).
* Pyruvate + L-Aspartate 4-semialdehyde => (2S,4S)-4-Hydroxy-2,3,4,5-tetrahydrodipicolinate. L-Aspartate 4-semialdehyde + Pyruvate <=> (2S,4S)-4-Hydroxy-2,3,4,5-tetrahydrodipicolinate + H2O (R10147, EC 4.3.3.7). Catalysed by 4-hydroxy-tetrahydrodipicolinate synthase: dapA (ISX51_05370).
* (2S,4S)-4-Hydroxy-2,3,4,5-tetrahydrodipicolinate => 2,3,4,5-Tetrahydrodipicolinate. 2,3,4,5-Tetrahydrodipicolinate + NAD+ + H2O <=> (2S,4S)-4-Hydroxy-2,3,4,5-tetrahydrodipicolinate + NADH + H+ (R04198, EC 1.17.1.8). Catalysed by 4-hydroxy-tetrahydrodipicolinate reductase: dapB (ISX51_09345).
* (2S,4S)-4-Hydroxy-2,3,4,5-tetrahydrodipicolinate => 2,3,4,5-Tetrahydrodipicolinate. 2,3,4,5-Tetrahydrodipicolinate + NADP+ + H2O <=> (2S,4S)-4-Hydroxy-2,3,4,5-tetrahydrodipicolinate + NADPH + H+ (R04199, EC 1.17.1.8). Catalysed by 4-hydroxy-tetrahydrodipicolinate reductase: dapB.

## Other genes on the map
* ISX51_05895: aspartate-semialdehyde dehydrogenase [K00133; EC 1.2.1.11]
* asd (ISX51_06125): aspartate-semialdehyde dehydrogenase [K00133; EC 1.2.1.11]
